One subsystem of EMBL GEMs Microbulbifer agarilyticus GP101, a genome-scale metabolic model of Microbulbifer agarilyticus GP101: 178 reactions and 18 genes (part 2 of 2).
The model file names no subsystems; reactions are grouped by the subsystem or pathway that their identifiers have in BiGG, VMH, KEGG or MetaCyc, so a group may be only a fragment of its pathway.

- Sn-Glycero-3-phospho-1-inositol + H2O -> Glycerol 3-phosphate + H+ + Myo-Inositol in the cytosol. Glycerophosphodiester phosphodiesterase (Glycerophosphoinositol) (EC 3.1.4.44), encoded by WP_077399567.1 or WP_077400962.1 or WP_077406375.1.
- Sn-Glycero-3-phospho-1-inositol + H2O -> Glycerol 3-phosphate + H+ + Myo-Inositol in the periplasm. Glycerophosphodiester phosphodiesterase (Glycerophosphoinositol) (EC 3.1.4.44), encoded by WP_077406375.1.
- H2O + Phosphatidylglycerophosphate (didodecanoyl, n-C12:0) -> Phosphatidylglycerol (didodecanoyl, n-C12:0) + Phosphate in the periplasm. Phosphatidylglycerol phosphate phosphatase (periplasm, n-C14:0) (EC 3.1.3.27), encoded by WP_077400614.1.
- 2 Phosphatidylglycerol (didodecanoyl, n-C12:0) <-> Cardiolipin (tetradodecanoyl, n-C12:0) + Glycerol in the periplasm. Cardiolipin synthase (periplasmic, n-C12:0), encoded by WP_077408070.1.
- Cardiolipin (tetradodecanoyl, n-C12:0) + H2O -> H+ + 1,2-didodecanoyl-sn-glycerol 3-phosphate + Phosphatidylglycerol (didodecanoyl, n-C12:0) in the periplasm. Cardiolipin hydrolase (periplasm, n-C12:0), no gene assigned.
- H2O + 1,2-didodecanoyl-sn-glycerol 3-phosphate -> 1,2-Diacyl-sn-glycerol (didodecanoyl, n-C12:0) + Phosphate in the periplasm. Phosphatidate phosphatase (periplasmic, n-C12:0), no gene assigned.
- H2O + 1,2-didodecanoyl-sn-glycerol 3-phosphate -> 1-dodecanoyl-sn-glycerol 3-phosphate + Dodecanoate (n-C12:0) + H+ in the periplasm. Phospholipase A2 (phosphatidate, n-C12:0) (periplasm) (EC 3.1.1.4), encoded by WP_077408307.1.
- 1-dodecanoyl-sn-glycerol 3-phosphate + H2O -> Dodecanoate (n-C12:0) + Glycerol 3-phosphate + H+ in the periplasm. Lysophospholipase L1 (2-acylglycerophosphotidate, n-C12:0) (periplasm) (EC 3.1.1.5), encoded by WP_077405394.1.
- H2O + Phosphatidylglycerol (didodecanoyl, n-C12:0) -> 2-Acyl-sn-glycero-3-phosphoglycerol (n-C12:0) + Dodecanoate (n-C12:0) + H+ in the periplasm. Phospholipase A1 (phosphatidylglycerol, n-C12:0) (periplasm), encoded by WP_077408307.1.
- H2O + Phosphatidylglycerol (didodecanoyl, n-C12:0) -> 1-Acyl-sn-glycero-3-phosphoglycerol (n-C12:0) + Dodecanoate (n-C12:0) + H+ in the periplasm. Phospholipase A2 (phosphatidylglycerol, n-C12:0) (periplasm), encoded by WP_077408307.1.
- 1-Acyl-sn-glycero-3-phosphoglycerol (n-C12:0) + H2O -> Dodecanoate (n-C12:0) + Glycerophosphoglycerol + H+ in the periplasm. Lysophospholipase L1 (2-acylglycerophosphoglycerol, n-C12:0) (periplasm), encoded by WP_077405394.1.
- Glycerophosphoglycerol + H2O -> Glycerol + Glycerol 3-phosphate + H+ in the periplasm. Glycerophosphodiester phosphodiesterase (Glycerophosphoglycerol) (EC 3.1.4.46), encoded by WP_077406375.1.
- 2 Phosphatidylglycerol (ditetradecanoyl, n-C14:0) <-> Cardiolipin (tetratetradecanoyl, n-C14:0) + Glycerol in the periplasm. Cardiolipin synthase (periplasmic, n-C14:0), encoded by WP_077408070.1.
- Cardiolipin (tetratetradecanoyl, n-C14:0) + H2O -> H+ + 1,2-ditetradecanoyl-sn-glycerol 3-phosphate + Phosphatidylglycerol (ditetradecanoyl, n-C14:0) in the periplasm. Cardiolipin hydrolase (periplasm, n-C14:0), no gene assigned.
- H2O + 1,2-ditetradecanoyl-sn-glycerol 3-phosphate -> 1,2-Diacyl-sn-glycerol (ditetradecanoyl, n-C14:0) + Phosphate in the periplasm. Phosphatidate phosphatase (periplasmic, n-C14:0), no gene assigned.
- H2O + 1,2-ditetradecanoyl-sn-glycerol 3-phosphate -> 1-tetradecanoyl-sn-glycerol 3-phosphate + H+ + Tetradecanoate (n-C14:0) in the periplasm. Phospholipase A2 (phosphatidate, n-C14:0) (periplasm) (EC 3.1.1.4), encoded by WP_077408307.1.
- 1-tetradecanoyl-sn-glycerol 3-phosphate + H2O -> Glycerol 3-phosphate + H+ + Tetradecanoate (n-C14:0) in the periplasm. Lysophospholipase L1 (2-acylglycerophosphotidate, n-C14:0) (periplasm) (EC 3.1.1.5), encoded by WP_077405394.1.
- H2O + Phosphatidylglycerol (ditetradecanoyl, n-C14:0) -> 2-Acyl-sn-glycero-3-phosphoglycerol (n-C14:0) + H+ + Tetradecanoate (n-C14:0) in the periplasm. Phospholipase A1 (phosphatidylglycerol, n-C14:0) (periplasm), encoded by WP_077408307.1.
- H2O + Phosphatidylglycerol (ditetradecanoyl, n-C14:0) -> 1-Acyl-sn-glycero-3-phosphoglycerol (n-C14:0) + H+ + Tetradecanoate (n-C14:0) in the periplasm. Phospholipase A2 (phosphatidylglycerol, n-C14:0) (periplasm), encoded by WP_077408307.1.
- 1-Acyl-sn-glycero-3-phosphoglycerol (n-C14:0) + H2O -> Glycerophosphoglycerol + H+ + Tetradecanoate (n-C14:0) in the periplasm. Lysophospholipase L1 (2-acylglycerophosphoglycerol, n-C14:0) (periplasm), encoded by WP_077405394.1.
- 2 Phosphatidylglycerol (ditetradec-7-enoyl, n-C14:1) <-> Cardiolipin (tetratetradec-7-enoyl, n-C14:1) + Glycerol in the periplasm. Cardiolipin synthase (periplasmic, n-C14:1), encoded by WP_077408070.1.
- Cardiolipin (tetratetradec-7-enoyl, n-C14:1) + H2O -> H+ + 1,2-ditetradec-7-enoyl-sn-glycerol 3-phosphate + Phosphatidylglycerol (ditetradec-7-enoyl, n-C14:1) in the periplasm. Cardiolipin hydrolase (periplasm, n-C14:1), no gene assigned.
- H2O + 1,2-ditetradec-7-enoyl-sn-glycerol 3-phosphate -> 1,2-Diacyl-sn-glycerol (ditetradec-7-enoyl, n-C14:1) + Phosphate in the periplasm. Phosphatidate phosphatase (periplasmic, n-C14:1), no gene assigned.
- H2O + 1,2-ditetradec-7-enoyl-sn-glycerol 3-phosphate -> 1-tetradec-7-enoyl-sn-glycerol 3-phosphate + H+ + Tetradecenoate (n-C14:1) in the periplasm. Phospholipase A2 (phosphatidate, n-C14:1) (periplasm) (EC 3.1.1.4), encoded by WP_077408307.1.
- 1-tetradec-7-enoyl-sn-glycerol 3-phosphate + H2O -> Glycerol 3-phosphate + H+ + Tetradecenoate (n-C14:1) in the periplasm. Lysophospholipase L1 (2-acylglycerophosphotidate, n-C14:1) (periplasm) (EC 3.1.1.5), encoded by WP_077405394.1.
- H2O + Phosphatidylglycerol (ditetradec-7-enoyl, n-C14:1) -> 2-Acyl-sn-glycero-3-phosphoglycerol (n-C14:1) + H+ + Tetradecenoate (n-C14:1) in the periplasm. Phospholipase A1 (phosphatidylglycerol, n-C14:1) (periplasm), encoded by WP_077408307.1.
- H2O + Phosphatidylglycerol (ditetradec-7-enoyl, n-C14:1) -> 1-Acyl-sn-glycero-3-phosphoglycerol (n-C14:1) + H+ + Tetradecenoate (n-C14:1) in the periplasm. Phospholipase A2 (phosphatidylglycerol, n-C14:1) (periplasm), encoded by WP_077408307.1.
- 1-Acyl-sn-glycero-3-phosphoglycerol (n-C14:1) + H2O -> Glycerophosphoglycerol + H+ + Tetradecenoate (n-C14:1) in the periplasm. Lysophospholipase L1 (2-acylglycerophosphoglycerol, n-C14:1) (periplasm), encoded by WP_077405394.1.
- 2 Phosphatidylglycerol (dihexadecanoyl, n-C16:0) <-> Cardiolipin (tetrahexadecanoyl, n-C16:0) + Glycerol in the periplasm. Cardiolipin synthase (periplasmic, n-C16:0), encoded by WP_077408070.1.
- Cardiolipin (tetrahexadecanoyl, n-C16:0) + H2O -> H+ + 1,2-dihexadecanoyl-sn-glycerol 3-phosphate + Phosphatidylglycerol (dihexadecanoyl, n-C16:0) in the periplasm. Cardiolipin hydrolase (periplasm, n-C16:0), no gene assigned.
- H2O + 1,2-dihexadecanoyl-sn-glycerol 3-phosphate -> 1-hexadecanoyl-sn-glycerol 3-phosphate + H+ + Hexadecanoate (n-C16:0) in the periplasm. Phospholipase A2 (phosphatidate, n-C16:0) (periplasm) (EC 3.1.1.4), encoded by WP_077408307.1.
- 1-hexadecanoyl-sn-glycerol 3-phosphate + H2O -> Glycerol 3-phosphate + H+ + Hexadecanoate (n-C16:0) in the periplasm. Lysophospholipase L1 (2-acylglycerophosphotidate, n-C16:0) (periplasm) (EC 3.1.1.5), encoded by WP_077405394.1.
- H2O + Phosphatidylglycerol (dihexadecanoyl, n-C16:0) -> 2-Acyl-sn-glycero-3-phosphoglycerol (n-C16:0) + H+ + Hexadecanoate (n-C16:0) in the periplasm. Phospholipase A1 (phosphatidylglycerol, n-C16:0) (periplasm), encoded by WP_077408307.1.
- H2O + Phosphatidylglycerol (dihexadecanoyl, n-C16:0) -> 1-Acyl-sn-glycero-3-phosphoglycerol (n-C16:0) + H+ + Hexadecanoate (n-C16:0) in the periplasm. Phospholipase A2 (phosphatidylglycerol, n-C16:0) (periplasm), encoded by WP_077408307.1.
- 1-Acyl-sn-glycero-3-phosphoglycerol (n-C16:0) + H2O -> Glycerophosphoglycerol + H+ + Hexadecanoate (n-C16:0) in the periplasm. Lysophospholipase L1 (2-acylglycerophosphoglycerol, n-C16:0) (periplasm), encoded by WP_077405394.1.
- 2 Phosphatidylglycerol (dihexadec-9-enoyl, n-C16:1) <-> Cardiolipin (tetrahexadec-9-enoyl, n-C16:1) + Glycerol in the periplasm. Cardiolipin synthase (periplasmic, n-C16:1), encoded by WP_077408070.1.
- Cardiolipin (tetrahexadec-9-enoyl, n-C16:1) + H2O -> H+ + 1,2-dihexadec-9-enoyl-sn-glycerol 3-phosphate + Phosphatidylglycerol (dihexadec-9-enoyl, n-C16:1) in the periplasm. Cardiolipin hydrolase (periplasm, n-C16:1), no gene assigned.
- H2O + 1,2-dihexadec-9-enoyl-sn-glycerol 3-phosphate -> 1,2-Diacyl-sn-glycerol (dihexadec-9-enoyl, n-C16:1) + Phosphate in the periplasm. Phosphatidate phosphatase (periplasmic, n-C16:1), no gene assigned.
- H2O + 1,2-dihexadec-9-enoyl-sn-glycerol 3-phosphate -> 1-hexadec-9-enoyl-sn-glycerol 3-phosphate + H+ + Hexadecenoate (n-C16:1) in the periplasm. Phospholipase A2 (phosphatidate, n-C16:1) (periplasm), encoded by WP_077408307.1.
- 1-hexadec-9-enoyl-sn-glycerol 3-phosphate + H2O -> Glycerol 3-phosphate + H+ + Hexadecenoate (n-C16:1) in the periplasm. Lysophospholipase L1 (2-acylglycerophosphotidate, n-C16:1) (periplasm), encoded by WP_077405394.1.
- H2O + Phosphatidylglycerol (dihexadec-9-enoyl, n-C16:1) -> 2-Acyl-sn-glycero-3-phosphoglycerol (n-C16:1) + H+ + Hexadecenoate (n-C16:1) in the periplasm. Phospholipase A1 (phosphatidylglycerol, n-C16:1) (periplasm), encoded by WP_077408307.1.
- H2O + Phosphatidylglycerol (dihexadec-9-enoyl, n-C16:1) -> 1-Acyl-sn-glycero-3-phosphoglycerol (n-C16:1) + H+ + Hexadecenoate (n-C16:1) in the periplasm. Phospholipase A2 (phosphatidylglycerol, n-C16:1) (periplasm), encoded by WP_077408307.1.
- 1-Acyl-sn-glycero-3-phosphoglycerol (n-C16:1) + H2O -> Glycerophosphoglycerol + H+ + Hexadecenoate (n-C16:1) in the periplasm. Lysophospholipase L1 (2-acylglycerophosphoglycerol, n-C16:1) (periplasm), encoded by WP_077405394.1.
- 2 Phosphatidylglycerol (dioctadecanoyl, n-C18:0) <-> Cardiolipin (tetraoctadecanoyl, n-C18:0) + Glycerol in the periplasm. Cardiolipin synthase (periplasmic, n-C18:0), encoded by WP_077408070.1.
- Cardiolipin (tetraoctadecanoyl, n-C18:0) + H2O -> H+ + 1,2-dioctadecanoyl-sn-glycerol 3-phosphate + Phosphatidylglycerol (dioctadecanoyl, n-C18:0) in the periplasm. Cardiolipin hydrolase (periplasm, n-C18:0), no gene assigned.
- H2O + 1,2-dioctadecanoyl-sn-glycerol 3-phosphate -> 1,2-Diacyl-sn-glycerol (dioctadecanoyl, n-C18:0) + Phosphate in the periplasm. Phosphatidate phosphatase (periplasmic, n-C18:0), no gene assigned.
- H2O + 1,2-dioctadecanoyl-sn-glycerol 3-phosphate -> 1-octadecanoyl-sn-glycerol 3-phosphate + H+ + Octadecanoate (n-C18:0) in the periplasm. Phospholipase A2 (phosphatidate, n-C18:0) (periplasm) (EC 3.1.1.4), encoded by WP_077408307.1.
- 1-octadecanoyl-sn-glycerol 3-phosphate + H2O -> Glycerol 3-phosphate + H+ + Octadecanoate (n-C18:0) in the periplasm. Lysophospholipase L1 (2-acylglycerophosphotidate, n-C18:0) (periplasm) (EC 3.1.1.5), encoded by WP_077405394.1.
- H2O + Phosphatidylglycerol (dioctadecanoyl, n-C18:0) -> 2-Acyl-sn-glycero-3-phosphoglycerol (n-C18:0) + H+ + Octadecanoate (n-C18:0) in the periplasm. Phospholipase A1 (phosphatidylglycerol, n-C18:0) (periplasm), encoded by WP_077408307.1.
- H2O + Phosphatidylglycerol (dioctadecanoyl, n-C18:0) -> 1-Acyl-sn-glycero-3-phosphoglycerol (n-C18:0) + H+ + Octadecanoate (n-C18:0) in the periplasm. Phospholipase A2 (phosphatidylglycerol, n-C18:0) (periplasm), encoded by WP_077408307.1.
- 1-Acyl-sn-glycero-3-phosphoglycerol (n-C18:0) + H2O -> Glycerophosphoglycerol + H+ + Octadecanoate (n-C18:0) in the periplasm. Lysophospholipase L1 (2-acylglycerophosphoglycerol, n-C18:0) (periplasm), encoded by WP_077405394.1.
- 2 Phosphatidylglycerol (dioctadec-11-enoyl, n-C18:1) <-> Cardiolipin (tetraoctadec-11-enoyl, n-C18:1) + Glycerol in the periplasm. Cardiolipin synthase (periplasmic, n-C18:1), encoded by WP_077408070.1.
- Cardiolipin (tetraoctadec-11-enoyl, n-C18:1) + H2O -> H+ + 1,2-dioctadec-11-enoyl-sn-glycerol 3-phosphate + Phosphatidylglycerol (dioctadec-11-enoyl, n-C18:1) in the periplasm. Cardiolipin hydrolase (periplasm, n-C18:1), no gene assigned.
- H2O + 1,2-dioctadec-11-enoyl-sn-glycerol 3-phosphate -> 1,2-Diacyl-sn-glycerol (dioctadec-11-enoyl, n-C18:1) + Phosphate in the periplasm. Phosphatidate phosphatase (periplasmic, n-C18:1), no gene assigned.
- H2O + 1,2-dioctadec-11-enoyl-sn-glycerol 3-phosphate -> 1-octadec-11-enoyl-sn-glycerol 3-phosphate + H+ + Octadecenoate (n-C18:1) in the periplasm. Phospholipase A2 (phosphatidate, n-C18:1) (periplasm), encoded by WP_077408307.1.
- 1-octadec-11-enoyl-sn-glycerol 3-phosphate + H2O -> Glycerol 3-phosphate + H+ + Octadecenoate (n-C18:1) in the periplasm. Lysophospholipase L1 (2-acylglycerophosphotidate, n-C18:1) (periplasm), encoded by WP_077405394.1.
- H2O + Phosphatidylglycerol (dioctadec-11-enoyl, n-C18:1) -> 2-Acyl-sn-glycero-3-phosphoglycerol (n-C18:1) + H+ + Octadecenoate (n-C18:1) in the periplasm. Phospholipase A1 (phosphatidylglycerol, n-C18:1) (periplasm), encoded by WP_077408307.1.
- H2O + Phosphatidylglycerol (dioctadec-11-enoyl, n-C18:1) -> 1-Acyl-sn-glycero-3-phosphoglycerol (n-C18:1) + H+ + Octadecenoate (n-C18:1) in the periplasm. Phospholipase A2 (phosphatidylglycerol, n-C18:1) (periplasm), encoded by WP_077408307.1.
- 1-Acyl-sn-glycero-3-phosphoglycerol (n-C18:1) + H2O -> Glycerophosphoglycerol + H+ + Octadecenoate (n-C18:1) in the periplasm. Lysophospholipase L1 (2-acylglycerophosphoglycerol, n-C18:1) (periplasm), encoded by WP_077405394.1.
- H2O + Phosphatidylglycerophosphate (ditetradecanoyl, n-C14:0) -> Phosphatidylglycerol (ditetradecanoyl, n-C14:0) + Phosphate in the periplasm. Phosphatidylglycerol phosphate phosphatase (periplasm, n-C14:0), encoded by WP_077400614.1.
- H2O + Phosphatidylglycerophosphate (ditetradec-7-enoyl, n-C14:1) -> Phosphatidylglycerol (ditetradec-7-enoyl, n-C14:1) + Phosphate in the periplasm. Phosphatidylglycerol phosphate phosphatase (periplasm, n-C14:1), encoded by WP_077400614.1.
- H2O + Phosphatidylglycerophosphate (dihexadecanoyl, n-C16:0) -> Phosphatidylglycerol (dihexadecanoyl, n-C16:0) + Phosphate in the periplasm. Phosphatidylglycerol phosphate phosphatase (periplasm, n-C16:0) (EC 3.1.3.27), encoded by WP_077400614.1.
- H2O + Phosphatidylglycerophosphate (dihexadec-9-enoyl, n-C16:1) -> Phosphatidylglycerol (dihexadec-9-enoyl, n-C16:1) + Phosphate in the periplasm. Phosphatidylglycerol phosphate phosphatase (periplasm, n-C16:1) (EC 3.1.3.27), encoded by WP_077400614.1.
- H2O + Phosphatidylglycerophosphate (dioctadecanoyl, n-C18:0) -> Phosphatidylglycerol (dioctadecanoyl, n-C18:0) + Phosphate in the periplasm. Phosphatidylglycerol phosphate phosphatase (periplasm, n-C18:0) (EC 3.1.3.27), encoded by WP_077400614.1.
- H2O + Phosphatidylglycerophosphate (dioctadec-11-enoyl, n-C18:1) -> Phosphatidylglycerol (dioctadec-11-enoyl, n-C18:1) + Phosphate in the periplasm. Phosphatidylglycerol phosphate phosphatase (periplasm, n-C18:1) (EC 3.1.3.27), encoded by WP_077400614.1.
- H2O + Phosphatidylethanolamine (didodecanoyl, n-C12:0) -> 2-Acyl-sn-glycero-3-phosphoethanolamine (n-C12:0) + Dodecanoate (n-C12:0) + H+ in the periplasm. Phospholipase A1 (phosphatidylethanolamine, n-C12:0) (periplasm), encoded by WP_077408307.1.
- H2O + Phosphatidylethanolamine (ditetradecanoyl, n-C14:0) -> 2-Acyl-sn-glycero-3-phosphoethanolamine (n-C14:0) + H+ + Tetradecanoate (n-C14:0) in the periplasm. Phospholipase A1 (phosphatidylethanolamine, n-C14:0) (periplasm), encoded by WP_077408307.1.
- H2O + Phosphatidylethanolamine (ditetradec-7-enoyl, n-C14:1) -> 2-Acyl-sn-glycero-3-phosphoethanolamine (n-C14:1) + H+ + Tetradecenoate (n-C14:1) in the periplasm. Phospholipase A1 (phosphatidylethanolamine, n-C14:1) (periplasm), encoded by WP_077408307.1.
- H2O + Phosphatidylethanolamine (dihexadecanoyl, n-C16:0) -> 2-Acyl-sn-glycero-3-phosphoethanolamine (n-C16:0) + H+ + Hexadecanoate (n-C16:0) in the periplasm. Phospholipase A1 (phosphatidylethanolamine, n-C16:0) (periplasm) (EC 3.1.1.32), encoded by WP_077408307.1.
- H2O + Phosphatidylethanolamine (dihexadec-9enoyl, n-C16:1) -> 2-Acyl-sn-glycero-3-phosphoethanolamine (n-C16:1) + H+ + Hexadecenoate (n-C16:1) in the periplasm. Phospholipase A1 (phosphatidylethanolamine, n-C16:1) (periplasm), encoded by WP_077408307.1.
- H2O + Phosphatidylethanolamine (dioctadecanoyl, n-C18:0) -> 2-Acyl-sn-glycero-3-phosphoethanolamine (n-C18:0) + H+ + Octadecanoate (n-C18:0) in the periplasm. Phospholipase A1 (phosphatidylethanolamine, n-C18:0) (periplasm) (EC 3.1.1.32), encoded by WP_077408307.1.
- H2O + Phosphatidylethanolamine (dioctadec-11-enoyl, n-C18:1) -> 2-Acyl-sn-glycero-3-phosphoethanolamine (n-C18:1) + H+ + Octadecenoate (n-C18:1) in the periplasm. Phospholipase A1 (phosphatidylethanolamine, n-C18:1) (periplasm), encoded by WP_077408307.1.
- H2O + Phosphatidylethanolamine (didodecanoyl, n-C12:0) -> 1-Acyl-sn-glycero-3-phosphoethanolamine (n-C12:0) + Dodecanoate (n-C12:0) + H+ in the periplasm. Phospholipase A2 (phosphatidylethanolamine, n-C12:0) (periplasm), encoded by WP_077408307.1.
- 1-Acyl-sn-glycero-3-phosphoethanolamine (n-C12:0) + H2O -> Dodecanoate (n-C12:0) + Sn-Glycero-3-phosphoethanolamine + H+ in the periplasm. Lysophospholipase L1 (2-acylglycerophosphoethanolamine, n-C12:0) (periplasm), encoded by WP_077405394.1.
- Sn-Glycero-3-phosphoethanolamine + H2O -> Ethanolamine + Glycerol 3-phosphate + H+ in the periplasm. Glycerophosphodiester phosphodiesterase (Glycerophosphoethanolamine) (EC 3.1.4.46), encoded by WP_077406375.1.
- H2O + Phosphatidylethanolamine (ditetradecanoyl, n-C14:0) -> 1-Acyl-sn-glycero-3-phosphoethanolamine (n-C14:0) + H+ + Tetradecanoate (n-C14:0) in the periplasm. Phospholipase A2 (phosphatidylethanolamine, n-C14:0) (periplasm), encoded by WP_077408307.1.
- 1-Acyl-sn-glycero-3-phosphoethanolamine (n-C14:0) + H2O -> Sn-Glycero-3-phosphoethanolamine + H+ + Tetradecanoate (n-C14:0) in the periplasm. Lysophospholipase L1 (2-acylglycerophosphoethanolamine, n-C14:0) (periplasm), encoded by WP_077405394.1.
- H2O + Phosphatidylethanolamine (ditetradec-7-enoyl, n-C14:1) -> 1-Acyl-sn-glycero-3-phosphoethanolamine (n-C14:1) + H+ + Tetradecenoate (n-C14:1) in the periplasm. Phospholipase A2 (phosphatidylethanolamine, n-C14:1) (periplasm), encoded by WP_077408307.1.
- 1-Acyl-sn-glycero-3-phosphoethanolamine (n-C14:1) + H2O -> Sn-Glycero-3-phosphoethanolamine + H+ + Tetradecenoate (n-C14:1) in the periplasm. Lysophospholipase L1 (2-acylglycerophosphoethanolamine, n-C14:1) (periplasm), encoded by WP_077405394.1.
- H2O + Phosphatidylethanolamine (dihexadecanoyl, n-C16:0) -> 1-Acyl-sn-glycero-3-phosphoethanolamine (n-C16:0) + H+ + Hexadecanoate (n-C16:0) in the periplasm. Phospholipase A2 (phosphatidylethanolamine, n-C16:0) (periplasm), encoded by WP_077408307.1.
- 1-Acyl-sn-glycero-3-phosphoethanolamine (n-C16:0) + H2O -> Sn-Glycero-3-phosphoethanolamine + H+ + Hexadecanoate (n-C16:0) in the periplasm. Lysophospholipase L1 (2-acylglycerophosphoethanolamine, n-C16:0) (periplasm), encoded by WP_077405394.1.
- H2O + Phosphatidylethanolamine (dihexadec-9enoyl, n-C16:1) -> 1-Acyl-sn-glycero-3-phosphoethanolamine (n-C16:1) + H+ + Hexadecenoate (n-C16:1) in the periplasm. Phospholipase A2 (phosphatidylethanolamine, n-C16:1) (periplasm), encoded by WP_077408307.1.
- 1-Acyl-sn-glycero-3-phosphoethanolamine (n-C16:1) + H2O -> Sn-Glycero-3-phosphoethanolamine + H+ + Hexadecenoate (n-C16:1) in the periplasm. Lysophospholipase L1 (2-acylglycerophosphoethanolamine, n-C16:1) (periplasm), encoded by WP_077405394.1.
- H2O + Phosphatidylethanolamine (dioctadecanoyl, n-C18:0) -> 1-Acyl-sn-glycero-3-phosphoethanolamine (n-C18:0) + H+ + Octadecanoate (n-C18:0) in the periplasm. Phospholipase A2 (phosphatidylethanolamine, n-C18:0) (periplasm), encoded by WP_077408307.1.
- 1-Acyl-sn-glycero-3-phosphoethanolamine (n-C18:0) + H2O -> Sn-Glycero-3-phosphoethanolamine + H+ + Octadecanoate (n-C18:0) in the periplasm. Lysophospholipase L1 (2-acylglycerophosphoethanolamine, n-C18:0) (periplasm), encoded by WP_077405394.1.
- H2O + Phosphatidylethanolamine (dioctadec-11-enoyl, n-C18:1) -> 1-Acyl-sn-glycero-3-phosphoethanolamine (n-C18:1) + H+ + Octadecenoate (n-C18:1) in the periplasm. Phospholipase A2 (phosphatidylethanolamine, n-C18:1) (periplasm), encoded by WP_077408307.1.
- 1-Acyl-sn-glycero-3-phosphoethanolamine (n-C18:1) + H2O -> Sn-Glycero-3-phosphoethanolamine + H+ + Octadecenoate (n-C18:1) in the periplasm. Lysophospholipase L1 (2-acylglycerophosphoethanolamine, n-C18:1) (periplasm), encoded by WP_077405394.1.

Subsystem: Glycerophospholipid metabolism